Organism: Eucalyptus grandis
Source: MapMan bin assignment (PLAZA 5.0)

Genes assigned to this bin (4):
- Eucgr.A00407
- LOC104419882 (guanosine nucleotide diphosphate dissociation inhibitor At5g09550)
- LOC104454127 (guanosine nucleotide diphosphate dissociation inhibitor 2)
- LOC104454201 (guanosine nucleotide diphosphate dissociation inhibitor 2)

MapMan bin: Vesicle trafficking > post-Golgi trafficking > vesicle tethering > RAB-GTPase membrane association > RAB-GTPase GDP-dissociation inhibitor (RAB-GDI)
Identifier: 22.3.4.4.2
Parent bin: Vesicle trafficking > post-Golgi trafficking > vesicle tethering > RAB-GTPase membrane association
